A KEGG organism pathway
Organism: Asticcacaulis excentricus (Prokaryotes > Bacteria > Alphaproteobacteria > Asticcacaulis)
Projected from a reference pathway through KEGG orthologs, so not all of it need apply to this organism.

## Reaction sequence 1
1) 5-Phospho-alpha-D-ribose 1-diphosphate <=> 1-(5-Phospho-D-ribosyl)-ATP. 1-(5-Phospho-D-ribosyl)-ATP + Diphosphate <=> ATP + 5-Phospho-alpha-D-ribose 1-diphosphate (R01071, EC 2.4.2.17). Catalysed by ATP phosphoribosyltransferase: Astex_0818.
2) 1-(5-Phospho-D-ribosyl)-ATP => Phosphoribosyl-AMP. 1-(5-Phospho-D-ribosyl)-ATP + H2O <=> Phosphoribosyl-AMP + Diphosphate (R04035, EC 3.6.1.31). Catalysed by phosphoribosyl-AMP cyclohydrolase / phosphoribosyl-ATP pyrophosphohydrolase: Astex_0812.
3) Phosphoribosyl-AMP => 5-(5-Phospho-D-ribosylaminoformimino)-1-(5-phosphoribosyl)-imidazole-4-carboxamide. Phosphoribosyl-AMP + H2O <=> 5-(5-Phospho-D-ribosylaminoformimino)-1-(5-phosphoribosyl)-imidazole-4-carboxamide (R04037, EC 3.5.4.19). Catalysed by phosphoribosyl-AMP cyclohydrolase / phosphoribosyl-ATP pyrophosphohydrolase: Astex_0812.
4) 5-(5-Phospho-D-ribosylaminoformimino)-1-(5-phosphoribosyl)-imidazole-4-carboxamide <=> N-(5'-Phospho-D-1'-ribulosylformimino)-5-amino-1-(5''-phospho-D-ribosyl)-4-imidazolecarboxamide (R04640, EC 5.3.1.16). Catalysed by phosphoribosylformimino-5-aminoimidazole carboxamide ribotide isomerase: Astex_0814.
5) N-(5'-Phospho-D-1'-ribulosylformimino)-5-amino-1-(5''-phospho-D-ribosyl)-4-imidazolecarboxamide => D-erythro-1-(Imidazol-4-yl)glycerol 3-phosphate. N-(5'-Phospho-D-1'-ribulosylformimino)-5-amino-1-(5''-phospho-D-ribosyl)-4-imidazolecarboxamide + L-Glutamine <=> D-erythro-1-(Imidazol-4-yl)glycerol 3-phosphate + 1-(5'-Phosphoribosyl)-5-amino-4-imidazolecarboxamide + L-Glutamate (R04558, EC 4.3.2.10). Catalysed by imidazole glycerol-phosphate synthase subunit HisF: Astex_0813; imidazole glycerol-phosphate synthase subunit HisH: Astex_0815.
6) D-erythro-1-(Imidazol-4-yl)glycerol 3-phosphate => 3-(Imidazol-4-yl)-2-oxopropyl phosphate. D-erythro-1-(Imidazol-4-yl)glycerol 3-phosphate <=> 3-(Imidazol-4-yl)-2-oxopropyl phosphate + H2O (R03457, EC 4.2.1.19). Catalysed by imidazoleglycerol-phosphate dehydratase / histidinol-phosphatase: Astex_0816.
7) 3-(Imidazol-4-yl)-2-oxopropyl phosphate <=> L-Histidinol phosphate. L-Histidinol phosphate + 2-Oxoglutarate <=> 3-(Imidazol-4-yl)-2-oxopropyl phosphate + L-Glutamate (R03243, EC 2.6.1.9). Catalysed by histidinol-phosphate aminotransferase: Astex_0491.
8) L-Histidinol phosphate => L-Histidinol. L-Histidinol phosphate + H2O <=> L-Histidinol + Orthophosphate (R03013, EC 3.1.3.15). Catalysed by imidazoleglycerol-phosphate dehydratase / histidinol-phosphatase: Astex_0816.
9) L-Histidinol => L-Histidinal. L-Histidinol + NAD+ <=> L-Histidinal + NADH + H+ (R03012, EC 1.1.1.23). Catalysed by histidinol dehydrogenase: Astex_0817.
10) L-Histidinal => L-Histidine. L-Histidinal + H2O + NAD+ <=> L-Histidine + NADH + H+ (R01163, EC 1.1.1.23). Catalysed by histidinol dehydrogenase: Astex_0817.

## Further reactions
  N-Formyl-L-glutamate => L-Glutamate. N-Formyl-L-glutamate + H2O <=> Formate + L-Glutamate (R00525, EC 3.5.1.68). Catalysed by N-formylglutamate deformylase: Astex_1519.
  L-Glutamate + L-Cysteine => gamma-L-Glutamyl-L-cysteine. ATP + L-Glutamate + L-Cysteine <=> ADP + Orthophosphate + gamma-L-Glutamyl-L-cysteine (R00894, EC 6.3.2.2). Catalysed by glutamate---cysteine ligase: Astex_2611.

Name of this pathway: Histidine metabolism - Asticcacaulis excentricus
KEGG pathway aex00340
Class: Metabolism > Amino acid metabolism

## Modules complete in this genome
  Histidine biosynthesis, PRPP => histidine (M00026)
